Pyrimidine degradation in Wenyingzhuangia fucanilytica CZ1127

Genome GCF_001697185.1 (Bacteroidota); 3 of 7 orthologous groups present.

- SsuD, Pyrimidine monooxygenase RutA (COG2141; EC 1.14.99.46): AXE80_RS10475 (WP_068827041.1, 333 aa)
- RidA, Enamine deaminase RidA (COG0251; EC 3.5.99.10): AXE80_RS09540 (WP_068826702.1, 126 aa)
- NfnB, Malonic semialdehyde reductase (COG0778; EC 1.1.1.298): AXE80_RS02125 (WP_068824258.1, 209 aa), AXE80_RS06640 (WP_068825619.1, 210 aa), AXE80_RS09480 (WP_068826680.1, 211 aa)
Not found in this genome: PncA (COG1335), YdfG (COG4221), RutF (COG1853), UraA (COG2233)
